# Mismatch repair - Megamonas hypermegale
KEGG pathway mhg03430
Organism: Megamonas hypermegale (Prokaryotes > Bacteria > other Bacillota > Megamonas)
Genes are placed on KEGG's reference pathway by orthology. The organism may not use every step.
Class: Genetic Information Processing > Replication and repair

Genes
* MHY_26790: DNA mismatch repair protein MutS [K03555]
* MHY_25410: Mismatch repair ATPase (MutS family) [K07456]
* MHY_26760: DNA mismatch repair enzyme (predicted ATPase) [K03572]
* MHY_15010: Superfamily I DNA and RNA helicases [K03657; EC 5.6.2.4]
* MHY_09770: exodeoxyribonuclease VII, large subunit [K03601; EC 3.1.11.6]
* MHY_09760: Exonuclease VII small subunit. [K03602; EC 3.1.11.6]
* MHY_06190: single-strand binding protein [K03111]
* MHY_21200: DNA polymerase III, alpha chain, Gram-positive type [K03763; EC 2.7.7.7]
* MHY_05960: DNA polymerase III, beta subunit [K02338; EC 2.7.7.7]
* MHY_08750: DNA polymerase III, subunits gamma and tau [K02343; EC 2.7.7.7]
* MHY_19350: DNA polymerase III, delta subunit [K02340; EC 2.7.7.7]
* MHY_18960: hypothetical protein [K02341; EC 2.7.7.7]
* MHY_07620: DNA polymerase III, epsilon subunit and related 3'-5' exonucleases [K02342; EC 2.7.7.7]
